AMP biosynthesis via de novo pathway in Desulfacinum infernum DSM 9756

Class: Purine metabolism. Proteins placed by automatic annotation (unreviewed entries).

Sub-pathway: AMP from IMP
Step 1 of 2: adenylosuccinate synthase (EC 6.3.4.4). Genes: purA (SAMN02745206_01674, A0A1M5ADC5)
  IMP + L-aspartate + GTP = N(6)-(1,2-dicarboxyethyl)-AMP + GDP + phosphate + 2 H(+) [RHEA:15753]
Step 2 of 2: adenylosuccinate lyase (EC 4.3.2.2). Genes: SAMN02745206_02483 (A0A1M5DP90)
  (2S)-2-[5-amino-1-(5-phospho-beta-D-ribosyl)imidazole-4-carboxamido]succinate = 5-amino-1-(5-phospho-beta-D-ribosyl)imidazole-4-carboxamide + fumarate [RHEA:23920]
  N(6)-(1,2-dicarboxyethyl)-AMP = fumarate + AMP [RHEA:16853]
